superpathway of thiamin diphosphate biosynthesis I

Organism: Streptococcus pneumoniae TIGR4
Source: SPNE170187Cyc 17.0 (computationally predicted pathway/genome database)

Identifier: THISYN-PWY
Synonyms: superpathway of thiamin diphosphate biosynthesis (E .coli); superpathway of vitamin B1 biosynthesis (E .coli)
Pathway class: Thiamin Biosynthesis
Sub-pathways: thiamin diphosphate biosynthesis I (E. coli); 4-amino-2-methyl-5-diphosphomethylpyrimidine biosynthesis
Linked pathways: L-tyrosine -> tyrosine biosynthesis I; 5-amino-1-(5-phospho-D-ribosyl)imidazole -> 5-Aminoimidazole Ribonucleotide Biosynthesis
Evidence: computational

Reactions in order:
[4-amino-2-methyl-5-diphosphomethylpyrimidine biosynthesis]
1. 5-amino-1-(5-phospho-D-ribosyl)imidazole + S-adenosyl-L-methionine => 4-amino-2-methyl-5-phosphomethylpyrimidine + 5'-deoxyadenosine + L-methionine + formate + carbon monoxide + 3 H+ (EC 4.1.99.17; PYRIMSYN1-RXN)
   no enzyme is linked to this step in the database
2. 4-amino-2-methyl-5-phosphomethylpyrimidine + ATP => 4-amino-2-methyl-5-diphosphomethylpyrimidine + ADP (EC 2.7.4.7; PYRIMSYN3-RXN)
   enzyme: phosphomethylpyrimidine kinase, encoded by SP_1598; located in unknown space
   enzyme: phosphomethylpyrimidine kinase, encoded by SP_0726; located in cytoplasm
[thiamin diphosphate biosynthesis I (E. coli)]
3. 2-[(2R,5Z)-(2-carboxy-4-methylthiazol-5(2H)-ylidene]ethyl phosphate + 4-amino-2-methyl-5-diphosphomethylpyrimidine + 2 H+ => thiamin phosphate + CO2 + diphosphate (EC 2.5.1.3; RXN-12611)
   enzyme: thiamine-phosphate pyrophosphorylase, encoded by thiE (SP_0725), SP_0718; located in cytoplasm
4. thiamin phosphate + ATP => thiamin diphosphate + ADP (EC 2.7.4.16; THI-P-KIN-RXN)
   no enzyme is linked to this step in the database

Genes (4): SP_1598, SP_0726, thiE, SP_0718
